A KEGG organism pathway
Organism: Halorientalis sp. IM1011 (Prokaryotes > Archaea > Methanobacteriota > Halorientalis)
Projected from a reference pathway through KEGG orthologs, so not all of it need apply to this organism.

Genes:
- BV210_02120: transcription initiation factor IIB 2 [K03124]
- BV210_04250: transcription initiation factor IIB 3 [K03124]
- BV210_04365: transcription initiation factor IIB 2 [K03124]
- BV210_05075: transcription initiation factor IIB [K03124]
- BV210_05350: transcription initiation factor IIB [K03124]
- BV210_05880: transcription initiation factor IIB [K03124]
- BV210_09600: transcription initiation factor IIB [K03124]
- BV210_11595: hypothetical protein [K03124]
- BV210_15890: transcription initiation factor IIB 3 [K03124]
- BV210_16350: transcription initiation factor IIB 2 [K03124]
- BV210_18390: transcription initiation factor IIB [K03124]
- BV210_09890: TATA-box-binding protein [K03120]
- BV210_18550: transcription factor [K03120]
- BV210_14510: transcription factor E [K03136]
- BV210_00880: helicase [K10843; EC 5.6.2.4]
- BV210_03800: helicase [K10844; EC 5.6.2.3]
- BV210_07040: helicase [K10844; EC 5.6.2.3]

This pathway is Basal transcription factors - Halorientalis sp. IM1011.
KEGG pathway hali03022
Class: Genetic Information Processing > Transcription
